Organism: Homo sapiens
Evidence: text mining, prediction, high-throughput screens or automatic expansion of pathway diagrams; not curated as such by hand

Text-mined or predicted regulation:
ZNF263 (Zinc finger protein 263) regulates transcription of [this gene product] [PAZAR, DoRothEA confidence D; PMID 19887448]
Transcription factors without a cited paper, each regulates transcription of [this gene product]: BDP1, CEBPB, GTF2B, HSF1, POLR3A, TBP [ENCODE-proximal]; BRF2, SREBF2 [ReMap, DoRothEA confidence D]; CEBPA, CTCF, E2F1, E2F4, ETS1, FOXP1, HNF4A, MITF, STAT1, TFAP2C, VDR [PAZAR, DoRothEA confidence D]; EP300 [ENCODE-distal, ENCODE-proximal]; SPI1 [ENCODE-distal]

Target: NDUFS7
Identifier: O75251
Protein name: NADH dehydrogenase [ubiquinone] iron-sulfur protein 7, mitochondrial